Nucleotide excision repair - Microbulbifer variabilis
KEGG pathway mvb03420
Organism: Microbulbifer variabilis (Prokaryotes > Bacteria > other Gammaproteobacteria > Microbulbifer)
Projected from a reference pathway through KEGG orthologs, so not all of it need apply to this organism.
Only part of this genome's gene assignments is listed here.
Class: Genetic Information Processing > Replication and repair

Genes:
* ligA (MJO52_07615): NAD-dependent DNA ligase LigA [K01972; EC 6.5.1.2]
* polA (MJO52_00300): DNA polymerase I [K02335; EC 2.7.7.7]
* MJO52_13640: ATP-dependent helicase [K03657; EC 5.6.2.4]
* uvrD (MJO52_21060): DNA helicase II [K03657; EC 5.6.2.4]
* uvrA (MJO52_02705): excinuclease ABC subunit A [K03701]
* uvrB (MJO52_14120): excinuclease ABC subunit B [K03702]
* uvrC (MJO52_10115): excinuclease ABC subunit C [K03703]
* mfd (MJO52_12310): transcription-repair coupling factor [K03723; EC 5.6.2.4]
* MJO52_10630: ATP-dependent DNA helicase [K10844; EC 5.6.2.3]
